Organism: Paraphotobacterium marinum NSCS20N07D, genome GCF_002216855.1 (Gammaproteobacteria); 21 of 21 orthologous groups of one pathway present.

- RpsA, Ribosomal protein S1 (COG0539): CF386_RS06155 (WP_089073772.1, 557 aa)
- RpsB, Ribosomal protein S2 (COG0052): CF386_RS01425 (WP_089072734.1, 242 aa)
- RpsC, Ribosomal protein S3 (COG0092): CF386_RS02500 (WP_089072905.1, 236 aa)
- RpsD, Ribosomal protein S4 or related protein (COG0522): CF386_RS02410 (WP_089072887.1, 206 aa)
- RpsE, Ribosomal protein S5 (COG0098): CF386_RS02445 (WP_089072894.1, 165 aa)
- RpsF, Ribosomal protein S6 (COG0360): CF386_RS04135 (WP_089073172.1, 140 aa)
- RpsG, Ribosomal protein S7 (COG0049): CF386_RS02555 (WP_089072916.1, 156 aa)
- RpsH, Ribosomal protein S8 (COG0096): CF386_RS02460 (WP_089072897.1, 130 aa)
- RpsI, Ribosomal protein S9 (COG0103): CF386_RS02200 (WP_089072849.1, 130 aa)
- RpsJ, Ribosomal protein S10 (COG0051): CF386_RS02535 (WP_089072912.1, 103 aa)
- RpsK, Ribosomal protein S11 (COG0100): CF386_RS02415 (WP_089072888.1, 129 aa)
- RpsL, Ribosomal protein S12 (COG0048): CF386_RS02560 (WP_089072917.1, 124 aa)
- RpsM, Ribosomal protein S13 (COG0099): CF386_RS02420 (WP_089072889.1, 118 aa)
- RpsN, Ribosomal protein S14 (COG0199): CF386_RS02465 (WP_089072898.1, 101 aa)
- RpsO, Ribosomal protein S15P/S13E (COG0184): CF386_RS04855 (WP_089073288.1, 89 aa)
- RpsP, Ribosomal protein S16 (COG0228): CF386_RS01605 (WP_089072757.1, 82 aa)
- RpsQ, Ribosomal protein S17 (COG0186): CF386_RS02485 (WP_089072902.1, 84 aa)
- RpsR, Ribosomal protein S18 (COG0238): CF386_RS04145 (WP_089073174.1, 75 aa)
- RpsS, Ribosomal protein S19 (COG0185): CF386_RS02510 (WP_089072907.1, 92 aa)
- RpsT, Ribosomal protein S20 (COG0268): CF386_RS04725 (WP_089073267.1, 86 aa)
- RpsU, Ribosomal protein S21 (COG0828): CF386_RS04380 (WP_089073213.1, 71 aa)

Pathway or system: Ribosome 30S subunit.
